L-phenylalanine degradation in Epilithonimonas hominis

Class: Amino-acid degradation. Proteins placed by automatic annotation (unreviewed entries).

Other members. Genes: SAMN05421793_10968 (A0A1H6IWP9)
